MapMan bin: Cellular respiration > glycolysis > methylglyoxal degradation > hydroxy-acyl-glutathione hydrolase (GLX2)
Species: Cucumis sativus
Database: MapMan bin assignment (MapMan store resource 536)
Identifier: 2.1.2.2
Parent bin: Cellular respiration > glycolysis > methylglyoxal degradation

Genes assigned to this bin (2):
- csav3_4g002450
- csav3_5g011130
